Pathway: Glutathione metabolism - Chelatococcus sp. CO-6
KEGG pathway chel00480
Organism: Chelatococcus sp. CO-6 (Prokaryotes > Bacteria > Alphaproteobacteria > Chelatococcus)
Derived from the reference map by orthology, which does not show that the pathway is active here.
Class: Metabolism > Metabolism of other amino acids

## Glutathione biosynthesis, glutamate => glutathione (module M00118, complete in this genome)
(1) L-Glutamate => gamma-L-Glutamyl-L-cysteine. ATP + L-Glutamate + L-Cysteine <=> ADP + Orthophosphate + gamma-L-Glutamyl-L-cysteine (R00894, EC 6.3.2.2). Catalysed by glutamate---cysteine ligase: AL346_12905; glutamate---cysteine ligase / carboxylate-amine ligase: AL346_12900.
(2) gamma-L-Glutamyl-L-cysteine => Glutathione. ATP + gamma-L-Glutamyl-L-cysteine + Glycine <=> ADP + Orthophosphate + Glutathione (R00497, EC 6.3.2.3). Catalysed by glutathione synthase: AL346_06695.

## Further reactions
  5-Oxoproline => L-Glutamate. ATP + 5-Oxoproline + 2 H2O <=> ADP + Orthophosphate + L-Glutamate (R00251, EC 3.5.2.9). Catalysed by 5-oxoprolinase (ATP-hydrolysing): AL346_02370.
  Glutathione => Cys-Gly + L-Glutamate. Glutathione + H2O <=> Cys-Gly + L-Glutamate (R00494, EC 3.4.19.13). Catalysed by gamma-glutamyltranspeptidase / glutathione hydrolase: ggt (AL346_09160), AL346_10385.
  Glutathione + L-Amino acid => (5-L-Glutamyl)-L-amino acid + Cys-Gly. Glutathione + L-Amino acid <=> Cys-Gly + (5-L-Glutamyl)-L-amino acid (R01262, EC 2.3.2.2). Catalysed by gamma-glutamyltranspeptidase / glutathione hydrolase: ggt, AL346_10385.
  R-S-Glutathione => R-S-Cysteinylglycine + L-Glutamate. R-S-Glutathione + H2O <=> R-S-Cysteinylglycine + L-Glutamate (R03916, EC 2.3.2.2). Catalysed by gamma-glutamyltranspeptidase / glutathione hydrolase: ggt, AL346_10385.
  Glutathione <=> Cys-Gly + 5-Oxoproline (R11861, EC 4.3.2.7). Catalysed by glutathione-specific gamma-glutamylcyclotransferase: AL346_09750.

## Other genes on the map
  AL346_06275: cytochrome

## Modules complete in this genome
  Glutathione biosynthesis, glutamate => glutathione (M00118)
